Carbohydrate metabolism > mannose metabolism > phosphomannose isomerase (PMI)
Physcomitrium patens, MapMan bin assignment (MapMan store resource 542)

Identifier: 3.6.1
Parent bin: Carbohydrate metabolism > mannose metabolism

Genes assigned to this bin (2):
- pp3c16_5490v3.1
- pp3c6_14770v3.1
